Target: Slc6a16
Organism: Rattus norvegicus (translated from human by orthology)
Evidence: text mining, prediction, high-throughput screens or automatic expansion of pathway diagrams; not curated as such by hand
Identifier: F1M3H9

Text-mined or predicted regulation:
- Transcription factors without a cited paper, each regulates transcription of Slc6a16: A0A8I5ZMQ8, Ets1, Fos, Gata3, Runx1, Tp53 [PAZAR, DoRothEA confidence D]